Organism: Durio zibethinus
Source: MapMan bin assignment (PLAZA 5.0)

Genes assigned to this bin (1):
- Duzib168G1263

MapMan bin: Protein translocation > nucleus > nucleocytoplasmic transport > nuclear pore complex (NPC) > cytoplasmic filaments > nucleoporin (CG1)
Identifier: 23.5.1.1.7.2
Parent bin: Protein translocation > nucleus > nucleocytoplasmic transport > nuclear pore complex (NPC) > cytoplasmic filaments
